L-proline biosynthesis in Cellulosimicrobium cellulans F16

Class: Amino-acid biosynthesis. Proteins placed by automatic annotation (unreviewed entries).

Sub-pathway: L-glutamate 5-semialdehyde from L-glutamate
Step 1 of 2: glutamate 5-kinase (EC 2.7.2.11). Genes: proB (M768_16515, A0A0M0F3B9)
  L-glutamate + ATP = L-glutamyl 5-phosphate + ADP [RHEA:14877]
Step 2 of 2: glutamate-5-semialdehyde dehydrogenase (EC 1.2.1.41). Genes: proA (M768_16520, A0A0M0F3A5)
  L-glutamate 5-semialdehyde + phosphate + NADP(+) = L-glutamyl 5-phosphate + NADPH + H(+) [RHEA:19541]

Sub-pathway: L-proline from L-glutamate 5-semialdehyde
Step 1 of 1: pyrroline-5-carboxylate reductase (EC 1.5.1.2). Genes: proC (M768_04480, A0A0M0FDF4)
  L-proline + NADP(+) = (S)-1-pyrroline-5-carboxylate + NADPH + 2 H(+) [RHEA:14109]
  L-proline + NAD(+) = (S)-1-pyrroline-5-carboxylate + NADH + 2 H(+) [RHEA:14105]

Not placed at a step:
Other members. Genes: M768_08805 (A0A0M0F9Q3)
